MECR: predicted functional interactions
Reactome functional interaction network. Organism: Homo sapiens.

MECR has a predicted functional interaction (classifier score) with ACSS1 (0.92), DECR2 (0.89), HSD17B8 (0.89), NDUFAB1 (0.90).